Inositol phosphate metabolism - Francisella hispaniensis 3523
KEGG pathway fcn00562
Organism: Francisella hispaniensis 3523 (Prokaryotes > Bacteria > other Gammaproteobacteria > Francisella)
Genes are placed on KEGG's reference pathway by orthology. The organism may not use every step.
Class: Metabolism > Carbohydrate metabolism

Reactions:
- 1D-myo-Inositol 3-phosphate => myo-Inositol. 1D-myo-Inositol 3-phosphate + H2O <=> myo-Inositol + Orthophosphate (R01187, EC 3.1.3.25). Catalysed by myo-inositol-1(or 4)-monophosphatase: FN3523_1410.
- 1-Phosphatidyl-D-myo-inositol => Inositol 1-phosphate. 1-Phosphatidyl-D-myo-inositol + H2O <=> Inositol 1-phosphate + 1,2-Diacyl-sn-glycerol (R03332, EC 3.1.4.3). Catalysed by phospholipase C: FN3523_0069.
- Inositol 1-phosphate => myo-Inositol. Inositol 1-phosphate + H2O <=> myo-Inositol + Orthophosphate (R01185, EC 3.1.3.25). Catalysed by myo-inositol-1(or 4)-monophosphatase: FN3523_1410.
- Glycerone phosphate => D-Glyceraldehyde 3-phosphate. D-Glyceraldehyde 3-phosphate <=> Glycerone phosphate (R01015, EC 5.3.1.1). Catalysed by triosephosphate isomerase (TIM): FN3523_1690.
- myo-Inositol => D-Glucuronate. myo-Inositol + Oxygen <=> D-Glucuronate + H2O (R01184, EC 1.13.99.1). Catalysed by inositol oxygenase: FN3523_0892.
- myo-Inositol 4-phosphate => myo-Inositol. myo-Inositol 4-phosphate + H2O <=> myo-Inositol + Orthophosphate (R01186, EC 3.1.3.25). Catalysed by myo-inositol-1(or 4)-monophosphatase: FN3523_1410.
